MapMan bin: Coenzyme metabolism > FMN/FAD biosynthesis
Species: Digitaria exilis
Database: MapMan bin assignment (PLAZA 5.0)
Identifier: 7.10
Parent bin: Coenzyme metabolism
Child terms with annotated genes: Coenzyme metabolism > FMN/FAD biosynthesis > ribitol kinase (2); Coenzyme metabolism > FMN/FAD biosynthesis > FMN hydrolase (1); Coenzyme metabolism > FMN/FAD biosynthesis > FAD synthetase (RibF) (2); Coenzyme metabolism > FMN/FAD biosynthesis > FAD pyrophosphatase (2); Coenzyme metabolism > FMN/FAD biosynthesis > monofunctional GTP cyclohydrolase II (RibA) (2); Coenzyme metabolism > FMN/FAD biosynthesis > bifunctional GTP cyclohydrolase II (RibA) and DHBP synthase (RibB) (3); Coenzyme metabolism > FMN/FAD biosynthesis > pyrimidine deaminase (PyrD) (2); Coenzyme metabolism > FMN/FAD biosynthesis > pyrimidine reductase (PyrR) (2); Coenzyme metabolism > FMN/FAD biosynthesis > lumazine synthase (RibE) (2); Coenzyme metabolism > FMN/FAD biosynthesis > riboflavin synthase (RibC) (1); Coenzyme metabolism > FMN/FAD biosynthesis > riboflavin kinase (1)

Coenzyme metabolism > FMN/FAD biosynthesis > ribitol kinase (2):
- Dexi1A01G0006280
- DexiUA01G0002660

Coenzyme metabolism > FMN/FAD biosynthesis > FMN hydrolase (1):
- Dexi8B01G0008570

Coenzyme metabolism > FMN/FAD biosynthesis > FAD synthetase (RibF) (2):
Dexi9A01G0004880 Dexi9B01G0004650

Coenzyme metabolism > FMN/FAD biosynthesis > FAD pyrophosphatase (2):
Dexi2B01G0024080, Dexi2A01G0025480

Coenzyme metabolism > FMN/FAD biosynthesis > monofunctional GTP cyclohydrolase II (RibA) (2):
Dexi3A01G0021740, Dexi3B01G0022320

Coenzyme metabolism > FMN/FAD biosynthesis > bifunctional GTP cyclohydrolase II (RibA) and DHBP synthase (RibB) (3):
- Dexi1A01G0017920
- Dexi1B01G0016750
- Dexi6A01G0016080

Coenzyme metabolism > FMN/FAD biosynthesis > pyrimidine deaminase (PyrD) (2):
Dexi9A01G0049030, Dexi9B01G0048480

Coenzyme metabolism > FMN/FAD biosynthesis > pyrimidine reductase (PyrR) (2):
- Dexi1A01G0013920
- Dexi1B01G0013150

Coenzyme metabolism > FMN/FAD biosynthesis > lumazine synthase (RibE) (2):
Dexi7A01G0011290, Dexi7B01G0012090

Coenzyme metabolism > FMN/FAD biosynthesis > riboflavin synthase (RibC) (1):
- Dexi3B01G0033150

Coenzyme metabolism > FMN/FAD biosynthesis > riboflavin kinase (1):
Dexi9A01G0021400
